LPS core biosynthesis in Pseudomonas karstica

Class: Bacterial outer membrane biogenesis. Proteins placed by automatic annotation (unreviewed entries).

Member: D-glycero-beta-D-manno-heptose-7-phosphate kinase (EC 2.7.1.167); D-glycero-beta-D-manno-heptose 1-phosphate adenylyltransferase (EC 2.7.7.70). Genes: hldE (GIR22_05680, A0A7X2UWF6)
  D-glycero-beta-D-manno-heptose 7-phosphate + ATP = D-glycero-beta-D-manno-heptose 1,7-bisphosphate + ADP + H(+) [RHEA:27473]
  D-glycero-beta-D-manno-heptose 1-phosphate + ATP + H(+) = ADP-D-glycero-beta-D-manno-heptose + diphosphate [RHEA:27465]
Member: lipid IVA 3-deoxy-D-manno-octulosonic acid transferase (EC 2.4.99.12). Genes: GIR22_05715 (A0A7X2RPK4)
  lipid IVA (E. coli) + CMP-3-deoxy-beta-D-manno-octulosonate = alpha-Kdo-(2->6)-lipid IVA (E. coli) + CMP + H(+) [RHEA:28066]
Other members. Genes: rfaP (GIR22_05605, A0A7X2UWF1)
